AMP biosynthesis via de novo pathway in Decorospora gaudefroyi

Class: Purine metabolism. Proteins placed by automatic annotation (unreviewed entries).

Sub-pathway: AMP from IMP
Step 1 of 2: adenylosuccinate synthase (EC 6.3.4.4). Genes: BDW02DRAFT_565457 (A0A6A5KRR7)
  IMP + L-aspartate + GTP = N(6)-(1,2-dicarboxyethyl)-AMP + GDP + phosphate + 2 H(+) [RHEA:15753]
Step 2 of 2: adenylosuccinate lyase (EC 4.3.2.2). Genes: BDW02DRAFT_569715 (A0A6A5KJV3)
  N(6)-(1,2-dicarboxyethyl)-AMP = fumarate + AMP [RHEA:16853]
  (2S)-2-[5-amino-1-(5-phospho-beta-D-ribosyl)imidazole-4-carboxamido]succinate = 5-amino-1-(5-phospho-beta-D-ribosyl)imidazole-4-carboxamide + fumarate [RHEA:23920]
